A KEGG organism pathway
Organism: Achromobacter xylosoxidans A8 (Prokaryotes > Bacteria > Betaproteobacteria > Achromobacter)
The steps and any description are KEGG's general ones. This genome's genes are matched to them by orthology.

Reaction sequence 1 (genes listed for only part of it)
(1) L-Tryptophan => L-Formylkynurenine. L-Tryptophan + Oxygen <=> L-Formylkynurenine (R00678, EC 1.13.11.11). Catalysed by tryptophan 2,3-dioxygenase: kynA (AXYL_01774).
(2) L-Formylkynurenine => L-Kynurenine. L-Formylkynurenine + H2O <=> Formate + L-Kynurenine (R01959, EC 3.5.1.9). Catalysed by arylformamidase: kynB (AXYL_01775).
(3) L-Kynurenine => 3-Hydroxy-L-kynurenine. Reaction R01960. No gene is listed for this step.
(4) 3-Hydroxy-L-kynurenine => 3-Hydroxyanthranilate. 3-Hydroxy-L-kynurenine + H2O <=> 3-Hydroxyanthranilate + L-Alanine (R02668, EC 3.7.1.3). Catalysed by kynureninase: kynU (AXYL_05263).
(5) 3-Hydroxyanthranilate => 2-Amino-3-carboxymuconate semialdehyde. 3-Hydroxyanthranilate + Oxygen <=> 2-Amino-3-carboxymuconate semialdehyde (R02665, EC 1.13.11.6). Catalysed by 3-hydroxyanthranilate 3,4-dioxygenase: nbaC (AXYL_05542).
(6) 2-Amino-3-carboxymuconate semialdehyde => 2-Aminomuconate semialdehyde. 2-Amino-3-carboxymuconate semialdehyde <=> 2-Aminomuconate semialdehyde + CO2 (R04323, EC 4.1.1.45). Catalysed by aminocarboxymuconate-semialdehyde decarboxylase: AXYL_05543.
(7) 2-Aminomuconate semialdehyde => 2-Aminomuconate. 2-Aminomuconate semialdehyde + NAD+ + H2O <=> 2-Aminomuconate + H+ + NADH (R03889, EC 1.2.1.32). Catalysed by aminomuconate-semialdehyde/2-hydroxymuconate-6-semialdehyde dehydrogenase: AXYL_02527, AXYL_05539.

Further reactions
* 3-Hydroxyanthranilate => Cinnavalininate. 2 3-Hydroxyanthranilate + 4 Oxygen <=> Cinnavalininate + 2 Superoxide + 2 Hydrogen peroxide + 2 H+ (R02670, EC 1.11.1.6). Catalysed by catalase: katA1 (AXYL_01157), katE (AXYL_02921), AXYL_04154, katA2 (AXYL_06528).
* Indole-3-acetaldehyde => Indole-3-acetate. Indole-3-acetaldehyde + NAD+ + H2O <=> Indole-3-acetate + NADH + H+ (R02678, EC 1.2.1.3). Catalysed by aldehyde dehydrogenase (NAD+): AXYL_02611, AXYL_06097.
* (Indol-3-yl)acetamide => Indole-3-acetate. (Indol-3-yl)acetamide + H2O <=> Indole-3-acetate + Ammonia (R03096, EC 3.5.1.4, 3.5.1.-). Catalysed by amidase: amiE (AXYL_00358), AXYL_01999, AXYL_02495, AXYL_03506, AXYL_03679, AXYL_04823; indoleacetamide hydrolase: AXYL_00535.
* 3-Indoleacetonitrile => Indole-3-acetate. 3-Indoleacetonitrile + 2 H2O <=> Indole-3-acetate + Ammonia (R03093, EC 3.5.5.1). Catalysed by nitrilase: nit1 (AXYL_01231), nit2 (AXYL_01249).
* L-Formylkynurenine => Formylanthranilate. L-Formylkynurenine + H2O <=> Formylanthranilate + L-Alanine (R03936, EC 3.7.1.3). Catalysed by kynureninase: kynU.
* Formylanthranilate => Anthranilate. Formylanthranilate + H2O <=> Formate + Anthranilate (R00988, EC 3.5.1.9). Catalysed by arylformamidase: kynB.
* L-Kynurenine => Anthranilate. L-Kynurenine + H2O <=> Anthranilate + L-Alanine (R00987, EC 3.7.1.3). Catalysed by kynureninase: kynU.
* 2-Oxoadipate => Glutaryl-CoA. 2-Oxoadipate + CoA + NAD+ <=> Glutaryl-CoA + CO2 + NADH + H+ (R01933, EC 1.2.1.-). Catalysed by dihydrolipoyl dehydrogenase: lpdA1 (AXYL_01647), lpdA2 (AXYL_02632), lpdA3 (AXYL_02723), AXYL_03404, lpdA4 (AXYL_04890), lpdA5 (AXYL_05935); 2-oxoglutarate dehydrogenase E2 component (dihydrolipoamide succinyltransferase): sucB (AXYL_01646).
* Glutaryl-CoA => Crotonoyl-CoA. Glutaryl-CoA + Electron-transferring flavoprotein <=> Crotonoyl-CoA + Reduced electron-transferring flavoprotein + CO2 (R02488, EC 1.3.8.6). Catalysed by glutaryl-CoA dehydrogenase: gcdH (AXYL_05025).
* Crotonoyl-CoA => (S)-3-Hydroxybutanoyl-CoA. (S)-3-Hydroxybutanoyl-CoA <=> Crotonoyl-CoA + H2O (R03026, EC 4.2.1.17). Catalysed by enoyl-CoA hydratase: fadB1 (AXYL_00367); 3-hydroxyacyl-CoA dehydrogenase / enoyl-CoA hydratase / 3-hydroxybutyryl-CoA epimerase: AXYL_04498.
* (S)-3-Hydroxybutanoyl-CoA => Acetoacetyl-CoA. (S)-3-Hydroxybutanoyl-CoA + NAD+ <=> Acetoacetyl-CoA + NADH + H+ (R01975, EC 1.1.1.35). Catalysed by 3-hydroxyacyl-CoA dehydrogenase / enoyl-CoA hydratase / 3-hydroxybutyryl-CoA epimerase: AXYL_04498.
* Acetoacetyl-CoA => Acetyl-CoA. 2 Acetyl-CoA <=> CoA + Acetoacetyl-CoA (R00238, EC 2.3.1.9). Catalysed by acetyl-CoA C-acetyltransferase: AXYL_00113, atoB2 (AXYL_04415), AXYL_04497, AXYL_04766, atoB3 (AXYL_04779), atoB4 (AXYL_04933), AXYL_05396, AXYL_06721.
* 2-Aminomuconate => gamma-Oxalocrotonate. 2-Aminomuconate + H2O <=> gamma-Oxalocrotonate + Ammonia (R03887, EC 3.5.99.5). Catalysed by 2-aminomuconate deaminase: AXYL_05540.
* 5-Hydroxy-N-formylkynurenine => 5-Hydroxykynurenine. 5-Hydroxy-N-formylkynurenine + H2O <=> 5-Hydroxykynurenine + Formate (R04911, EC 3.5.1.9). Catalysed by arylformamidase: kynB.
* 5-Hydroxyindoleacetaldehyde => 5-Hydroxyindoleacetate. 5-Hydroxyindoleacetaldehyde + NAD+ + H2O <=> 5-Hydroxyindoleacetate + H+ + NADH (R04903, EC 1.2.1.3). Catalysed by aldehyde dehydrogenase (NAD+): AXYL_02611, AXYL_06097.

This pathway is Tryptophan metabolism - Achromobacter xylosoxidans A8.
KEGG pathway axy00380
Class: Metabolism > Amino acid metabolism
